MapMan bin: RNA biosynthesis > DNA-dependent RNA polymerase (Pol) complexes > Pol II catalytic components
Species: Triticum dicoccoides
Database: MapMan bin assignment (PLAZA 5.0)
Identifier: 15.1.2
Parent bin: RNA biosynthesis > DNA-dependent RNA polymerase (Pol) complexes
Child terms with annotated genes: RNA biosynthesis > DNA-dependent RNA polymerase (Pol) complexes > Pol II catalytic components > subunit 1 (8); RNA biosynthesis > DNA-dependent RNA polymerase (Pol) complexes > Pol II catalytic components > subunit 2 (1)

RNA biosynthesis > DNA-dependent RNA polymerase (Pol) complexes > Pol II catalytic components > subunit 1 (8):
LOC119335964, LOC119357318, TRIDC5AG069130, LOC119330337, TRIDC5BG074600, LOC119328571, LOC119335675, LOC119366631

RNA biosynthesis > DNA-dependent RNA polymerase (Pol) complexes > Pol II catalytic components > subunit 2 (1):
LOC119311688
